Rett syndrome
Organism: Bos taurus. WikiPathways WP4312.
This pathway was inferred from Homo sapiens pathway WP4312.gpml (WP4312_r134292) with a 98.0% conversion rate.
Classified as: disease pathway; Rett syndrome; neuron

Protein - protein interaction between genes that are associated with Rett syndrome like phenotype according to the paper Ehrhart et al. 2018 "current developments in the genetics of Rett and Rett-like syndrome" Curr. Psy.

Interactions:
- KCNJ10 stimulates GABBR2 (Reactome R-HSA-1013011; GABA B receptor G-protein beta-gamma and Kir3 channel complex)
- GNAO1 -| SCN2A:SCN1A complex (Dopaminergic Synapse; KEGG Pathway map04728)
- GNAO1 stimulates GABBR2 (GABAergic Synapse; KEGG Pathway map04727)
- SCN2A:SCN1A complex binds SCN8A (PMID 22905747)
- SCN2A -| KCNQ2 (PMID 16464983)
- IMPDH2 binds EIF2B2 (In Caenorhabditis elegans)
- STXBP1 -> HTT (PMID 17500595)
- HTT cleaves GRIN2B (Huntington Disease; KEGG Pathway map05016)
- GRIN2B binds GRIN2A (Alcoholism; KEGG Pathway map05034)
- GRIN2B is linked to SHANK3
- SHANK3 is linked to SYNGAP1 (PMID 27507650)
- HAP1 binds GABRD (GABAergic synapse; KEGG Pathway map04727)
- HAP1 binds HTT (PMID 19262167)
- HAP1 binds GABRA3 (GABAergic synapse; KEGG Pathway map04727)
- GABRD binds GABRA3 (Nicotine addiction; KEGG Pathway map05033)
- CDKL5 binds MECP2 (PMID 15917271)
- MECP2 -| FOXG1 (PMID 24662006)
- MECP2 binds SHANK3 (PMID 24164323)
- MECP2 -> NCOR1:TBL1X:GPS2:TBL1XR1:NCOR2 complex (PMID 27288453)
- FOXG1 stimulates KDM5B (PMID 19623215)
- FOXG1 -> HDAC1 (PMID 11238932)
- HDAC1 binds MECP2 (PMID 9620804)
- HDAC1 binds CHD4 (PMID 9885572)
- NCOR1:TBL1X:GPS2:TBL1XR1:NCOR2 complex binds HDAC5 (PMID 24920159)
- HDAC5 stimulates TBL1XR1 (PMID 23752268)
- HDAC5 stimulates CHD4 (Viral carcinogenesis; KEGG Pathway map05203)
- TRRAP stimulates HDAC1 (PMID 10611234)
- RHOBTB2 binds BRAF (PMID 15752761)
- SATB2 binds HDAC1 (PMID 18333962)
- CRK -> BRAF (map04722 is ID corresponding to name of PW.; KEGG Pathway Neurotrophin signaling pathway)
- TAF1B stimulates HDAC1 (PMID 15136563)
- TAF1B stimulates CHD4 (Reactome R-HSA-427359; SIRT1 negatively regulates rRNA expression)
- ACTL6B stimulates HDAC1 (PMID 21931736)
- TCF4 stimulates BRAF
- SMARCA2 is linked to SMARCA4 + ACTL6B (PMID 22939629)
- HIVEP2 binds TCF4 (PMID 26153216)
- TCF4 -| NCOR1:TBL1X:GPS2:TBL1XR1:NCOR2 complex (PMID 28295012)
- TCF4 -| MEF2C (PMID 24058414)
- MEF2C stimulates HDAC5 (PMID 23752268)
- SMARCA1 is linked to SMARCA4 (PMID 22939629)
- SMARCA1 binds CECR2
- SMARCA1 is linked to HDAC8
- HDAC8 binds CHD4 (Histone Deactylase complex found via Gene Ontology)
- HDAC8 binds HDAC5 (Alcoholism; KEGG Pathway map05034)
- SYNE2 -> SMC1A (Reactome R-HSA-1221632; Meiotic synapsis pathway)
- SMC1A stimulates HDAC8 (PMID 23752268)

Also drawn, without a connecting line: SRRM3:XAB2 complex; EIF2B2

Genes and proteins (49): EIF2B2, MECP2, TAF1B, GABRA3, NCOR1, SMARCA2, MEF2C, HAP1, FOXG1, SCN2A, SATB2, TBL1X, GNAO1, SCN1A, SRRM3, HDAC5, GABBR2, SCN8A, KDM5B, CHD4, SMC1A, GRIN2B, TCF4, HDAC8, CDKL5, SYNGAP1, GABRD, SHANK3, SYNE2, HDAC1, CECR2, BRAF, GPS2, HTT, SMARCA1, ACTL6B, IMPDH2, STXBP1, TBL1XR1, HIVEP2, SMARCA4, NCOR2, KCNJ10, GRIN2A, XAB2, TRRAP, KCNQ2, RHOBTB2, CRK

Diagram labels: NCoR complex
References:
- Waga C et al. (2014) Identification of two novel Shank3 transcripts in the developing mouse neocortex. J Neurochem. PMID 24164323
- Mari F et al. (2005) CDKL5 belongs to the same molecular pathway of MeCP2 and it is responsible for the early-onset seizure variant of Rett syndrome. Hum Mol Genet. PMID 15917271
- Nan X et al. (1998) Transcriptional repression by the methyl-CpG-binding protein MeCP2 involves a histone deacetylase complex. Nature. PMID 9620804
- Xue Y et al. (1998) NURD, a novel complex with both ATP-dependent chromatin-remodeling and histone deacetylase activities. Mol Cell. PMID 9885572
- Havugimana PC et al. (2012) A census of human soluble protein complexes. Cell. PMID 22939629
- Myagmar BE et al. (2005) PARG1, a protein-tyrosine phosphatase-associated RhoGAP, as a putative Rap2 effector. Biochem Biophys Res Commun. PMID 15752761
- Grainger RJ et al. (2009) Physical and genetic interactions of yeast Cwc21p, an ortholog of human SRm300/SRRM2, suggest a role at the catalytic center of the spliceosome. RNA. PMID 19854871
- Srivastava S et al. (2016) Loss-of-function variants in HIVEP2 are a cause of intellectual disability. Eur J Hum Genet. PMID 26153216
- Kyle SM et al. (2016) MeCP2 co-ordinates liver lipid metabolism with the NCoR1/HDAC3 corepressor complex. Hum Mol Genet. PMID 27288453
- McMahon SB et al. (2000) The essential cofactor TRRAP recruits the histone acetyltransferase hGCN5 to c-Myc. Mol Cell Biol. PMID 10611234
- Jacob FD et al. (2009) Atypical Rett syndrome with selective FOXG1 deletion detected by comparative genomic hybridization: case report and review of literature. Eur J Hum Genet. PMID 19623215
- Kearney JA et al. (2006) Severe epilepsy resulting from genetic interaction between Scn2a and Kcnq2. Hum Mol Genet. PMID 16464983
- Chen J et al. (2014) Dysregulation of the IGF-I/PI3K/AKT/mTOR signaling pathway in autism spectrum disorders. Int J Dev Neurosci. PMID 24662006
- Banting GS et al. (2005) CECR2, a protein involved in neurulation, forms a novel chromatin remodeling complex with SNF2L. Hum Mol Genet. PMID 15640247
- Oliva M et al. (2012) Sodium channels and the neurobiology of epilepsy. Epilepsia. PMID 22905747
- Yao J et al. (2001) The winged-helix protein brain factor 1 interacts with groucho and hes proteins to repress transcription. Mol Cell Biol. PMID 11238932
- Guise AJ et al. (2014) Probing phosphorylation-dependent protein interactions within functional domains of histone deacetylase 5 (HDAC5). Proteomics. PMID 24920159
- Potts RC et al. (2011) CHD5, a brain-specific paralog of Mi2 chromatin remodeling enzymes, regulates expression of neuronal genes. PLoS One. PMID 21931736
- Liu H et al. (2017) Correlations between TBL1XR1 and recurrence of colorectal cancer. Sci Rep. PMID 28295012
- Kutney SN et al. (2004) A signaling role of histone-binding proteins and INHAT subunits pp32 and Set/TAF-Ibeta in integrating chromatin hypoacetylation and transcriptional repression. J Biol Chem. PMID 15136563
- Wu LL et al. (2009) Huntingtin associated protein 1 and its functions. Cell Adh Migr. PMID 19262167
- Kuroda Y et al. (2002) Brain-specific expression of the nuclear actin-related protein ArpNalpha and its involvement in mammalian SWI/SNF chromatin remodeling complex. Biochem Biophys Res Commun. PMID 12437990
- Forrest MP et al. (2013) Knockdown of human TCF4 affects multiple signaling pathways involved in cell survival, epithelial to mesenchymal transition and neuronal differentiation. PLoS One. PMID 24058414
- Kaltenbach LS et al. (2007) Huntingtin interacting proteins are genetic modifiers of neurodegeneration. PLoS Genet. PMID 17500595
- Li J et al. (2016) Long-term potentiation modulates synaptic phosphorylation networks and reshapes the structure of the postsynaptic interactome. Sci Signal. PMID 27507650
- Joshi P et al. (2013) The functional interactome landscape of the human histone deacetylase family. Mol Syst Biol. PMID 23752268
- A Côté-Biron et al. (2018) A249 Role of LRP6 in KRAS and BRAF mutated colorectal cancer https://doi.org/10.1093/jcag/gwy009.249. DOI 10.1093/jcag/gwy009.249
- Gyorgy AB et al. (2008) SATB2 interacts with chromatin-remodeling molecules in differentiating cortical neurons. Eur J Neurosci. PMID 18333962